Signaling by Hedgehog

Organism: Xenopus tropicalis
Source: Reactome R-XTR-5358351

Inferred computationally, by protein orthology, from the curated human pathway; names of forms and residue numbers follow that pathway's proteins.

References, PMID: 19081070, 23719536, 21801010, 15549094

Parent pathway: Signaling Pathways
Contains the pathways:
- Hedgehog 'off' state
- Hedgehog 'on' state
- Hedgehog ligand biogenesis

Members (sub-pathways included) (95): A0A6I8RSJ7, adcy1, adcy4, adcy5, adcy6, adcy7, adcy8, btrc, cdc73, cdon, csnk1a1, cul1, cul3, derl2, dhh, disp2, dnajc27, efcab7, erlec1, evc, evc2, fuz, gas1, gli1, gli2, gli3, gpr161, grk3, gsk3b, hhat, hhip, ift122, ift140, ift172, ift52, ift88, ihh, intu, iqce, itch, mks1, numb, os9, p4hb, prkaca, prkar1a, prkar1b, prkar2a, prkar2b, psma1, psma2, psma3, psma4, psma5, psma6, psma7, psmb1, psmb2, psmc1, psmc2, psmc3, psmc4, psmc5, psmc6, psmd1, psmd11, psmd12, psmd13, psmd14, psmd2, psmd3, psmd6, psmd7, psmd8, ptch1, rbx1, rpgrip1l, rps27a, scube2, sel1l, shh, smo, smurf1, smurf2, spop, spopl, sufu, syvn1, ttc21b, tulp3, uba52, ubc, ulk3, vcp, wdr19